Organism: Bacteroides sp. 2_2_4
Category: Metabolite Pathway / Metabolic
Propagated by homology from SMP0002044

## Reactions among these elements
1. N-Acetyl-D-Glucosamine 6-Phosphate + Water => Acetic acid + Glucosamine 6-phosphate; enzyme: N-acetylglucosamine-6-phosphate deacetylase
2. Glucosamine 6-phosphate => D-glucosamine 6-phosphate
3. D-glucosamine 6-phosphate + Water => Ammonium + β-D-fructofuranose 6-phosphate; enzyme: glucosamine-6-phosphate deaminase
4. Glucosamine 6-phosphate + Water => Ammonium + β-D-fructofuranose 6-phosphate; enzyme: glucosamine-6-phosphate deaminase
5. N-Acetyl-D-Glucosamine 6-Phosphate + Water => D-glucosamine 6-phosphate + Acetic acid; enzyme: N-acetylglucosamine-6-phosphate deacetylase

## Proteins
4-hydroxy-tetrahydrodipicolinate synthase; ROK family protein; Inosine-5'-monophosphate dehydrogenase; N-acetylglucosamine-6-phosphate deacetylase; Glucosamine-6-phosphate deaminase; Pyruvate dehydrogenase

## Genes in the diagram
BSCG_05718, dapA, BSCG_00077, guaB, nagA, nagB

## Compounds and other labels in the diagram
Acetic acid; Adenosine diphosphate; Adenosine triphosphate; Ammonium; D-glucosamine 6-phosphate; Glucosamine 6-phosphate; Hydrogen Ion; N-Acetyl-D-Glucosamine 6-Phosphate; N-Acetyl-D-mannosamine 6-phosphate; N-Acetylmannosamine; N-Acetylneuraminic acid; Protein; Pyruvic acid; Water; β-D-fructofuranose 6-phosphate

## Description
The degradation of N-acetylneuraminate begins with its incorporation into the cytosol through a hydrogen symporter. Once inside the cytosol it is degraded by a N-acetylneuraminate lyase resulting in a release of a pyruvic acid and N-acetymannosamine. The latter compound is phosphorylated by an ATP driven N-Acetylmannosamine kinase resulting in the release of an ADP, a hydrogen ion and a N-Acetyl-D-mannosamine 6-phosphate. This phosphorylated compound is then metabolized by a putative N-acetylmannosamine-6-phosphate 2-epimerase resulting in the release of a N-Acetyl-D-glucosamine 6-phosphate. This compound is then deacetylated through a N-acetylglucosamine-6-phosphate deacetylase resulting in the release of an Acetic acid and a glucosamine 6-phosphate This compound can then be deaminated through a glucosamine-6-phosphate deaminase resulting in the release of an ammonium and a beta-D-fructofuranose 6-phosphate which can then be incorporated into the glycolysis pathway.

Pathway: N-Acetylneuraminate, N-Acetylmannosamine, and N-Acetylglucosamine Degradation (SMP0470588)